Path2Models BMID000000141145: Selenocompound metabolism
Organism: Tetrahymena thermophila (strain SB210)
4 reactions and 5 genes.
The model assigns no subsystems; reactions are grouped by the KEGG pathway of their KEGG reaction, so a group may be only a fragment of its pathway. Arrows are two-way because the pipeline did not curate directions.

- H2O + ATP + hydrogen selenide <-> H(+) + selenophosphate + AMP + phosphate in the intracellular. ATP:selenide, water phosphotransferase (EC 2.7.9.3), encoded by TTHERM_00522580. KEGG R03595.
- selenophosphate + H2O + O-Phosphoseryl-tRNA(Sec) <-> 2 phosphate + L-selenocysteinyl-tRNA(Sec) in the intracellular. selenophosphate:O-phospho-L-seryl-tRNA(Sec) selenium transferase (EC 2.9.1.2), encoded by TTHERM_00703650. KEGG R08224.
- diphosphate(3-) + AMP + Sem-tRNA(Met) <-> L-selenomethionine + ATP + tRNA(Met) in the intracellular. Selenomethionine:tRNAMet ligase (AMP-forming) (EC 6.1.1.10), encoded by TTHERM_00691810 or TTHERM_01145010. KEGG R04773.
- NH4(+) + 2-oxobutanoate + methylselenol <-> L-selenomethionine + H2O in the intracellular. Selenomethionine methanethiol-lyase (deaminating) (EC 4.4.1.1, 4.4.1.11), encoded by TTHERM_00052400. KEGG R04770.